Mnat1
Organism: Mus musculus (translated from human by orthology)
Modification: phosphorylation
Protein name: CDK-activating kinase assembly factor MAT1

Substrates and sites (the sources may list a subunit or partner of the modifying enzyme):
- Cdk12: Thr889 [SIGNOR; PMID 24662513]; Thr894 [SIGNOR; PMID 24662513]
- Cdk2: Thr160 [SIGNOR; PMID 10085115]
- Cdk4: Thr172 [SIGNOR; PMID 8139570]
- Esr1: Ser106 [HPRD, KEA, PhosphoSite, phosphoELM; PMID 10428798, 10949034, 16076840, 8308015]; Ser122 [SIGNOR; PMID 10949034]
- Nr5a1: Ser203 [SIGNOR; PMID 17901130]
- Polr2a: Ser1619 [SIGNOR; PMID 14662762, 24746699]; Ser1864 [SIGNOR; PMID 14662762, 24746699]; Ser1871 [SIGNOR; PMID 14662762, 24746699]; Ser1882 [SIGNOR; PMID 14662762, 24746699]; Ser1892 [SIGNOR; PMID 14662762, 24746699]; Ser1899 [SIGNOR; PMID 14662762, 24746699]; Ser1913 [SIGNOR; PMID 14662762, 24746699]; Ser1920 [SIGNOR; PMID 14662762, 24746699]; Ser1927 [SIGNOR; PMID 14662762, 24746699]; Ser1934 [SIGNOR; PMID 14662762, 24746699]; Ser1951 [SIGNOR; PMID 14662762, 24746699]
- Rara: Ser77 [RLIMS-P, SIGNOR; PMID 11955452, 16275922, 9230306]
- Rarg: Ser66 [SIGNOR; PMID 10748061]; Ser68 [SIGNOR; PMID 10748061]; Ser77 [SIGNOR; PMID 10748061]; Ser79 [SIGNOR; PMID 10748061]
- Tp53: Ser373 [SIGNOR; PMID 9315650]; Ser375 [SIGNOR; PMID 9315650]